Gut microbiome atlas model msp_0415: Chloroalkane and chloroalkene degradation
Organism: Coprobacter sp. CIM:MAG 570 (metagenomic species pangenome msp_0415)
3 reactions.
The model file names no subsystems; reactions are grouped by the subsystem or pathway that their identifiers have in BiGG, VMH, KEGG or MetaCyc, so a group may be only a fragment of its pathway.

1. rxn03552, EC 1.2.1.3
   H2O + 3-Chloroallyl aldehyde → 3 H+ + trans-3-Chloroacrylic acid  (cytosol)

2. Chloroacetaldehyde:NAD+ oxidoreductase, EC 1.2.1.3
   H2O + NAD + 2-Chloroethanal → NADH + 2 H+ + Chloroacetic acid  (cytosol)

3. rxn06890, EC 1.2.1.3
   H2O + cis-3-Chloroallyl aldehyde → 3 H+ + cis-3-Chloroacrylic acid  (cytosol)